CTP biosynthesis via salvage pathway in Aspergillus ellipticus CBS 707.79

Class: Pyrimidine metabolism. Proteins placed by automatic annotation (unreviewed entries).

Sub-pathway: CTP from cytidine
Step 1 of 3: uridine/cytidine kinase (EC 2.7.1.48). Genes: BO71DRAFT_390895 (A0A319CW17)
  cytidine + ATP = CMP + ADP + H(+) [RHEA:24674]
  uridine + ATP = UMP + ADP + H(+) [RHEA:16825]
